RNA polymerase in Chenggangzhangella methanolivorans CHL1

Genome GCF_019797865.1 (Alphaproteobacteria); 5 of 16 orthologous groups present.

- RpoA, DNA-directed RNA polymerase, alpha subunit/40 kD subunit (COG0202): K6K41_RS01285 (WP_261403610.1, 338 aa)
- RpoD, DNA-directed RNA polymerase, sigma subunit (sigma70/sigma32) (COG0568): K6K41_RS15760 (WP_261405752.1, 295 aa), K6K41_RS22775 (WP_261402400.1, 663 aa)
- RpoE, DNA-directed RNA polymerase specialized sigma subunit, sigma24 family (COG1595): K6K41_RS06095 (WP_261404317.1, 180 aa), K6K41_RS07590 (WP_315855156.1, 167 aa), K6K41_RS08130 (WP_261404617.1, 265 aa), K6K41_RS08150 (WP_261404621.1, 187 aa), K6K41_RS10770 (WP_261405034.1, 178 aa), K6K41_RS10995 (WP_261405071.1, 187 aa), K6K41_RS11065 (WP_261405085.1, 146 aa), K6K41_RS12150 (WP_261405716.1, 182 aa), K6K41_RS13780 (WP_315855194.1, 186 aa), K6K41_RS14085 (WP_261405542.1, 166 aa), K6K41_RS20550 (WP_261402047.1, 178 aa), K6K41_RS20575 (WP_261402050.1, 167 aa), K6K41_RS23345 (WP_261405825.1, 166 aa), K6K41_RS28890 (WP_261403377.1, 184 aa)
- RpoN, DNA-directed RNA polymerase specialized sigma subunit, sigma54 homolog (COG1508): K6K41_RS15130 (WP_261401218.1, 502 aa)
- RpoZ, DNA-directed RNA polymerase, subunit K/omega (COG1758): K6K41_RS28205 (WP_261403270.1, 128 aa)
Not found in this genome: RpoB (COG0085), RpoC (COG0086), RpoE (COG3343), RpoEps (COG5503), RpoF (COG1460), FliA (COG1191), RPB5 (COG2012), RPB7 (COG1095), RPB9 (COG1594), RPB11 (COG1761), RPC10 (COG1996)
